Glutathione biosynthesis in Novosphingobium malaysiense

Class: Sulfur metabolism. Proteins placed by automatic annotation (unreviewed entries).

Sub-pathway: glutathione from L-cysteine and L-glutamate
Step 2 of 2: glutathione synthase (EC 6.3.2.3). Genes: gshB (LK12_11810, A0A0B1ZK65)
  gamma-L-glutamyl-L-cysteine + glycine + ATP = glutathione + ADP + phosphate + H(+) [RHEA:13557]
